Organism: Mycoplasma crocodyli MP145. Proteins placed by automatic annotation (unreviewed entries).

Member: glucose-6-phosphate isomerase (EC 5.3.1.9). Genes: pgi (MCRO_0270, D5E579)
  alpha-D-glucose 6-phosphate = beta-D-fructose 6-phosphate [RHEA:11816]

Pathway: gluconeogenesis (carbohydrate biosynthesis) in Mycoplasma crocodyli MP145.
